Organism: Primorskyibacter sedentarius. Proteins placed by automatic annotation (unreviewed entries).

Sub-pathway: L-seryl-tRNA(Sec) from L-serine and tRNA(Sec)
Step 1 of 1: serine--tRNA ligase (EC 6.1.1.11). Genes: serS (EDD52_10625, A0A4R3JCR0)
  tRNA(Ser) + L-serine + ATP = L-seryl-tRNA(Ser) + AMP + diphosphate + H(+) [RHEA:12292]
  tRNA(Sec) + L-serine + ATP = L-seryl-tRNA(Sec) + AMP + diphosphate + H(+) [RHEA:42580]

Pathway: selenocysteinyl-tRNA(Sec) biosynthesis (aminoacyl-trna biosynthesis) in Primorskyibacter sedentarius.
